Organism: Caenibius tardaugens NBRC 16725. Proteins placed by automatic annotation (unreviewed entries).

Member: thymidylate synthase (EC 2.1.1.45). Genes: thyA (NT2_01_00980, U2YH40)
  dUMP + (6R)-5,10-methylene-5,6,7,8-tetrahydrofolate = 7,8-dihydrofolate + dTMP [RHEA:12104]

Pathway: dTTP biosynthesis (pyrimidine metabolism) in Caenibius tardaugens NBRC 16725.
